MapMan bin: Protein translocation > peroxisome > PEX19 insertion system
Species: Physcomitrium patens
Database: MapMan bin assignment (PLAZA 5.0)
Identifier: 23.4.2
Parent bin: Protein translocation > peroxisome
Child terms with annotated genes: Protein translocation > peroxisome > PEX19 insertion system > chaperone component PEX19 (2); Protein translocation > peroxisome > PEX19 insertion system > membrane anchor component PEX3 (3); Protein translocation > peroxisome > PEX19 insertion system > PEX3-recruiting component PEX16 (1)

Protein translocation > peroxisome > PEX19 insertion system > chaperone component PEX19 (2):
- LOC112294162 (peroxisome biogenesis protein 19-2)
- LOC141045601 (uncharacterized LOC141045601)

Protein translocation > peroxisome > PEX19 insertion system > membrane anchor component PEX3 (3):
LOC112273579 LOC112276343 LOC112286103

Protein translocation > peroxisome > PEX19 insertion system > PEX3-recruiting component PEX16 (1):
- LOC112273078 (peroxisome biogenesis protein 16)
